Protein translocation > mitochondrion > inner mitochondrion membrane TIM translocation system > component Tim23
Citrus clementina, MapMan bin assignment (PLAZA 5.0)

Identifier: 23.2.3.5
Parent bin: Protein translocation > mitochondrion > inner mitochondrion membrane TIM translocation system

Genes assigned to this bin (2):
- LOC18037479 (mitochondrial import inner membrane translocase subunit TIM23-2)
- LOC18042231 (mitochondrial import inner membrane translocase subunit TIM23-3)
